Sulfur relay system - Polynucleobacter yangtzensis
KEGG pathway pyt04122
Organism: Polynucleobacter yangtzensis (Prokaryotes > Bacteria > Betaproteobacteria > Polynucleobacter)
The steps and any description are KEGG's general ones. This genome's genes are matched to them by orthology.
Class: Genetic Information Processing > Folding, sorting and degradation

[Interactions and regulation (reference wiring, genes placed by orthology)]
* iscS activates thtR/PKF023_15570 [TST]/PKF023_08260 [TST].
* iscS activates PKF023_15680 [tusA].
* moaD binds PKF023_18040 [moeB].
* moaD activates moaE.
* iscS activates PKF023_18040 [moeB].

[Genes]
* iscS (PKF023_05040): cysteine desulfurase IscS [K04487; EC 2.8.1.7]
* PKF023_15570: sulfurtransferase [K01011; EC 2.8.1.1, 2.8.1.2]
* thtR (PKF023_07130): thiosulfate sulfurtransferase [K01011; EC 2.8.1.1, 2.8.1.2]
* PKF023_08260: sulfurtransferase [K01011; EC 2.8.1.1, 2.8.1.2]
* PKF023_15680: hypothetical protein [K04085; EC 2.8.1.-]
* mnmA (PKF023_16430): tRNA-specific 2-thiouridylase MnmA [K00566; EC 2.8.1.13]
* moaE (PKF023_04900): molybdopterin converting factor subunit 2 [K03635; EC 2.8.1.12]
* moaA (PKF023_04360): cyclic pyranopterin monophosphate synthase [K03639; EC 4.1.99.22]
* moaD (PKF023_04890): molybdopterin synthase sulfur carrier subunit [K03636]
* PKF023_18040: molybdopterin biosynthesis protein MoeB [K21029; EC 2.7.7.80]
* moaC (PKF023_16680): cyclic pyranopterin monophosphate synthase accessory protein [K03637; EC 4.6.1.17]
* mogA (PKF023_14110): molybdopterin adenylyltransferase [K03831; EC 2.7.7.75]
* thiS (PKF023_09280): thiamine biosynthesis protein ThiS [K03154]
